Pathway: Insect hormone biosynthesis - Delphinapterus leucas (beluga whale)
KEGG pathway dle00981
Organism: Delphinapterus leucas (beluga whale) (Eukaryotes > Animals > Mammals > Artiodactyla)
Derived from the reference map by orthology, which does not show that the pathway is active here.
Class: Metabolism > Metabolism of terpenoids and polyketides

Reactions:
  2-trans,6-trans-Farnesal => Farnesoic acid. 2-trans,6-trans-Farnesal + NAD+ + H2O <=> Farnesoic acid + NADH + H+ (R08146, EC 1.2.1.3). Catalysed by aldehyde dehydrogenase (NAD+): 111162642, ALDH2 (111162752), ALDH3A2 (111167692), ALDH1B1 (111188073).
